Organism: Desemzia incerta EGm139, genome GCF_030126965.1 (Bacilli); 4 of 9 orthologous groups of one pathway present.

- PncB, Nicotinate phosphoribosyltransferase (COG1488; EC 6.3.4.21): QNK01_RS05835 (WP_230524446.1, 489 aa)
  5-phospho-alpha-D-ribose 1-diphosphate + nicotinate + ATP + H2O = nicotinate beta-D-ribonucleotide + ADP + phosphate + diphosphate
- NadD, Nicotinate mononucleotide adenylyltransferase (COG1057; EC 2.7.7.18): QNK01_RS07880 (WP_284030232.1, 188 aa)
  nicotinate beta-D-ribonucleotide + ATP + H(+) = deamido-NAD(+) + diphosphate
- NadE, NAD+ synthase (COG0171; EC 6.3.1.5): QNK01_RS05840 (WP_092480538.1, 275 aa)
  deamido-NAD(+) + NH4(+) + ATP = AMP + diphosphate + NAD(+) + H(+)
- PncC, Nicotinamide mononucleotide deamidase (COG1546; EC 3.5.1.42): QNK01_RS07370 (WP_284028896.1, 419 aa)
  beta-nicotinamide D-ribonucleotide + H2O = nicotinate beta-D-ribonucleotide + NH4(+)
Not found in this genome: NadB (COG0029), NadA (COG0379), NadC (COG0157), NadR (COG1056), NadR3 (COG3172)

Pathway or system: NAD biosynthesis.
